Organism: Gimesia aquarii. Proteins placed by automatic annotation (unreviewed entries).

Sub-pathway: protein N(6)-(lipoyl)lysine from octanoyl-[acyl-carrier-protein]
Step 1 of 2: lipoyl(octanoyl) transferase (EC 2.3.1.181). Genes: lipB (V202x_09340, A0A517WQP1)
  octanoyl-[ACP] + L-lysyl-[protein] = N(6)-octanoyl-L-lysyl-[protein] + holo-[ACP] + H(+) [RHEA:17665]
Step 2 of 2: lipoyl synthase (EC 2.8.1.8). Genes: lipA (V202x_09350, A0A517WQP0)
  [[Fe-S] cluster scaffold protein carrying a second [4Fe-4S](2+) cluster] + N(6)-octanoyl-L-lysyl-[protein] + 2 oxidized [2Fe-2S]-[ferredoxin] + 2 S-adenosyl-L-methionine + 4 H(+) = [[Fe-S] cluster scaffold protein] + N(6)-[(R)-dihydrolipoyl]-L-lysyl-[protein] + 4 Fe(3+) + 2 hydrogen sulfide + 2 5'-deoxyadenosine + 2 L-methionine + 2 reduced [2Fe-2S]-[ferredoxin] [RHEA:16585]

Pathway: protein lipoylation via endogenous pathway (protein modification) in Gimesia aquarii.
